Multi-process regulation > Programmed Cell Death (PCD) system > CPR5-CKI signalling pathway
Cardamine hirsuta, MapMan bin assignment (PLAZA 5.0)

Identifier: 27.2.9
Parent bin: Multi-process regulation > Programmed Cell Death (PCD) system
Child terms with annotated genes: Multi-process regulation > Programmed Cell Death (PCD) system > CPR5-CKI signalling pathway > regulatory nucleoporin (CPR5) (1); Multi-process regulation > Programmed Cell Death (PCD) system > CPR5-CKI signalling pathway > cyclin-dependent kinase inhibitor (SIM) (2)

Multi-process regulation > Programmed Cell Death (PCD) system > CPR5-CKI signalling pathway > regulatory nucleoporin (CPR5) (1):
CARHR293840

Multi-process regulation > Programmed Cell Death (PCD) system > CPR5-CKI signalling pathway > cyclin-dependent kinase inhibitor (SIM) (2):
CARHR085040, CARHR208800
